Organism: Eubacterium maltosivorans. Proteins placed by automatic annotation (unreviewed entries).

Member: fructose-bisphosphatase (EC 3.1.3.11). Genes: fbp (CPZ25_014295, A0A4P9CCH6)
  beta-D-fructose 1,6-bisphosphate + H2O = beta-D-fructose 6-phosphate + phosphate [RHEA:11064]
Member: glucose-6-phosphate isomerase (EC 5.3.1.9). Genes: pgi (CPZ25_000915, A0A4V1GLI7)
  alpha-D-glucose 6-phosphate = beta-D-fructose 6-phosphate [RHEA:11816]
Member: triose-phosphate isomerase (EC 5.3.1.1). Genes: tpiA (CPZ25_016415, A0A4P9CB37), CPZ25_014530 (A0A4P9CCL6)
  D-glyceraldehyde 3-phosphate = dihydroxyacetone phosphate [RHEA:18585]
Member: L-serine ammonia-lyase (EC 4.3.1.17). Genes: sdaAB (CPZ25_000180, A0A4P9C5F2)
  L-serine = pyruvate + NH4(+) [RHEA:19169]
Member: pyruvate carboxylase (EC 6.4.1.1). Genes: CPZ25_016565 (A0A4V1GMD1)
  hydrogencarbonate + pyruvate + ATP = oxaloacetate + ADP + phosphate + H(+) [RHEA:20844]

Pathway: gluconeogenesis (carbohydrate biosynthesis) in Eubacterium maltosivorans.
